Thiamine diphosphate biosynthesis in Lawsonia intracellularis PHE/MN1-00

Class: Cofactor biosynthesis. Proteins placed by automatic annotation (unreviewed entries).

Sub-pathway: thiamine diphosphate from thiamine phosphate
Step 1 of 1: thiamine-phosphate kinase (EC 2.7.4.16). Genes: thiL (LI0673, Q1MQK0)
  thiamine phosphate + ATP = thiamine diphosphate + ADP [RHEA:15913]

Not placed at a step:
Member: thiazole synthase (EC 2.8.1.10). Genes: thiG (LI0504, Q1MR18)
  [ThiS sulfur-carrier protein]-C-terminal-Gly-aminoethanethioate + 2-iminoacetate + 1-deoxy-D-xylulose 5-phosphate = [ThiS sulfur-carrier protein]-C-terminal Gly-Gly + 2-[(2R,5Z)-2-carboxy-4-methylthiazol-5(2H)-ylidene]ethyl phosphate + 2 H2O + H(+) [RHEA:26297]
Other members. Genes: thiD (LI0782, Q1MQ91)
